# Vesicle trafficking > post-Golgi trafficking > vacuolar protein sorting > lytic vacuole sorting receptor (VSR)

Organism: Oryza sativa Kitaake
Source: MapMan bin assignment (PLAZA 5.0)

Genes assigned to this bin (7):
OsKitaake03g169200, OsKitaake04g257500, OsKitaake06g244200, OsKitaake07g274700, OsKitaake10g065100, OsKitaake11g008500, OsKitaake12g012200

Identifier: 22.3.3.1
Parent bin: Vesicle trafficking > post-Golgi trafficking > vacuolar protein sorting
